Selenocysteinyl-tRNA(Sec) biosynthesis in Sulfobacillus harzensis

Class: Aminoacyl-tRNA biosynthesis. Proteins placed by automatic annotation (unreviewed entries).

Sub-pathway: L-seryl-tRNA(Sec) from L-serine and tRNA(Sec)
Step 1 of 1: serine--tRNA ligase (EC 6.1.1.11). Genes: serS (HIJ39_00855, A0A7Y0L1A6)
  tRNA(Sec) + L-serine + ATP = L-seryl-tRNA(Sec) + AMP + diphosphate + H(+) [RHEA:42580]
  tRNA(Ser) + L-serine + ATP = L-seryl-tRNA(Ser) + AMP + diphosphate + H(+) [RHEA:12292]

Sub-pathway: selenocysteinyl-tRNA(Sec) from L-seryl-tRNA(Sec) (bacterial route)
Step 1 of 1: L-seryl-tRNA(Sec) selenium transferase (EC 2.9.1.1). Genes: selA (HIJ39_16060, A0A7Y0L7H9)
  L-seryl-tRNA(Sec) + selenophosphate + H(+) = L-selenocysteinyl-tRNA(Sec) + phosphate [RHEA:22728]
